(R,R)-butane-2,3-diol biosynthesis in Larkinella terrae

Class: Polyol metabolism. Proteins placed by automatic annotation (unreviewed entries).

Sub-pathway: (R,R)-butane-2,3-diol from pyruvate
Step 2 of 3: acetolactate decarboxylase (EC 4.1.1.5). Genes: budA (GJJ30_16035, A0A7K0ELT6), budA (GJJ30_16085, A0A7K0ELU4)
  (2S)-2-acetolactate + H(+) = (R)-acetoin + CO2 [RHEA:21580]
